Pathway: Lysosome - Amycolatopsis rhabdoformis
KEGG pathway arhd04142
Organism: Amycolatopsis rhabdoformis (Prokaryotes > Bacteria > Actinomycetota > Amycolatopsis)
Derived from the reference map by orthology, which does not show that the pathway is active here.
Only part of this genome's gene assignments is listed here.
Class: Cellular Processes > Transport and catabolism

Lysosomes are membrane-delimited organelles in animal cells serving as the cell's main digestive compartment to which all sorts of macromolecules are delivered for degradation. They contain more than 40 hydrolases in an acidic environment (pH of about 5). After synthesis in the ER, lysosomal enzymes are decorated with mannose-6-phosphate residues, which are recognized by mannose-6-phosphate receptors in the trans-Golgi network. They are packaged into clathrin-coated vesicles and are transported to late endosomes. Substances for digestion are acquired by the lysosomes via a series of processes including endocytosis, phagocytosis, and autophagy.

Genes:
  VSH64_23875: sialidase family protein [K01186; EC 3.2.1.18]
  VSH64_07675: ricin-type beta-trefoil lectin domain protein [K01201; EC 3.2.1.45]
  VSH64_14755: glycoside hydrolase family 30 beta sandwich domain-containing protein [K01201; EC 3.2.1.45]
  VSH64_31140: beta-N-acetylhexosaminidase [K12373; EC 3.2.1.52]
  VSH64_04720: TMEM175 family protein [K24915]
